One subsystem of EMBL GEMs Rhizobium oryziradicis N19, a genome-scale metabolic model of Rhizobium oryziradicis N19: 45 reactions and 35 genes.
The model file names no subsystems; reactions are grouped by the subsystem or pathway that their identifiers have in BiGG, VMH, KEGG or MetaCyc, so a group may be only a fragment of its pathway.

reaction | equation | compartment | EC | gene rule | PMID
Arsenate reductase | Arsenate + 2 Reduced glutathione -> Arsenite + Oxidized glutathione + H2O | cytosol | 1.20.4.1 | - | -
Calcium (Ca+2) transport out via proton antiport (periplasm) | Calcium [cytosol] + H+ [periplasm] -> H+ [cytosol] + Calcium [periplasm] | several | - | WP_075639902.1 | -
Chloride transport out via proton antiport (2:1) (periplasm) | H+ [cytosol] + 2 Chloride [periplasm] -> 2 Chloride [cytosol] + H+ [periplasm] | several | - | WP_075638589.1 or WP_075640886.1 | -
Cuprous Oxidase (Cu+1) | 4 Cu+ + 4 H+ + O2 -> 4 Cu2+ + 2 H2O | periplasm | 1.16.3 | WP_075640500.1 | -
Copper (Cu+2) ABC transporter (periplasm) | ATP [cytosol] + Cu2+ [cytosol] + H2O [cytosol] -> ADP [cytosol] + H+ [cytosol] + Phosphate [cytosol] + Cu2+ [periplasm] | several | 3.6.3.4 | WP_075640863.1 | -
FMNH2-dependent monooxygenase | Reduced FMN + Isethionic acid + O2 -> FMN + Glycolaldehyde + H+ + H2O + Sulfite | cytosol | 1.14.14.5 | WP_075638495.1 | -
FMNH2-dependent monooxygenase (methanesulfonate) | Reduced FMN + Methanesulfonate + O2 -> Formaldehyde + FMN + H+ + H2O + Sulfite | cytosol | 1.14.14.5 | WP_075638495.1 | -
FMNH2-dependent monooxygenase (ethanesulfonate) | Ethanesulfonate + Reduced FMN + O2 -> Acetaldehyde + FMN + H+ + H2O + Sulfite | cytosol | - | WP_075638495.1 | -
FMNH2-dependent monooxygenase (butanesulfonate) | Butanesulfonate + Reduced FMN + O2 -> Butanal + FMN + H+ + H2O + Sulfite | cytosol | 1.14.14.5 | WP_075638495.1 | -
FMNH2-dependent monooxygenase (sulfoacetate) | Reduced FMN + O2 + Sulfoacetate -> FMN + Glyoxylate + H+ + H2O + Sulfite | cytosol | - | WP_075638495.1 | -
Fe-enterobactin transport via ABC system (periplasm) | ATP [cytosol] + H2O [cytosol] + Fe-enterobactin [periplasm] -> ADP [cytosol] + Fe-enterobactin [cytosol] + H+ [cytosol] + Phosphate [cytosol] | several | 3.6.3.34 | - | -
Fe-enterobactin reduction (Fe(III)-unloading) | 2 Fe-enterobactin + Reduced riboflavin -> 2 Enterochelin + 2 Fe2+ + 2 H+ + Riboflavin | cytosol | - | - | -
Iron (Fe+2) transport out via proton antiport (periplasm) | Fe2+ [cytosol] + H+ [periplasm] -> H+ [cytosol] + Fe2+ [periplasm] | several | - | WP_075639827.1 | -
Iron (II) transport via ABC system (periplasm) | ATP [cytosol] + H2O [cytosol] + Fe2+ [periplasm] -> ADP [cytosol] + Fe2+ [cytosol] + H+ [cytosol] + Phosphate [cytosol] | several | - | WP_075640097.1 or WP_075641386.1 | -
Ferroxidase | 4 Fe2+ + 4 H+ + O2 -> 4 Fe3+ + 2 H2O | periplasm | 1.16.3.1 | WP_075640500.1 | -
Iron (III) transport via ABC system (periplasm to cytoplasm) | ATP [cytosol] + H2O [cytosol] + Fe3+ [periplasm] -> ADP [cytosol] + Fe3+ [cytosol] + H+ [cytosol] + Phosphate [cytosol] | several | 3.6.3.30 | WP_075641732.1 and WP_075641733.1 and WP_075641939.1 | -
Enterochelin transport (secretion periplasm) | Enterochelin [periplasm] + H+ [periplasm] -> H+ [cytosol] + Enterochelin [extracellular space] | several | - | WP_075640047.1 | -
Mercury (Hg+2) ABC transporter (periplasm) | ATP [cytosol] + H2O [cytosol] + Hg2+ [cytosol] -> ADP [cytosol] + H+ [cytosol] + Phosphate [cytosol] + Hg2+ [periplasm] | several | - | WP_075640863.1 | -
Mercury (Hg+2) transport out via proton antiport (periplasm) | Hg2+ [cytosol] + H+ [periplasm] -> H+ [cytosol] + Hg2+ [periplasm] | several | - | WP_075639827.1 | -
Magnesium (+2) transport in via diffusion | Magnesium [periplasm] -> Magnesium [cytosol] | several | - | WP_075638701.1 | -
Magnesium (Mg+2) ABC transporter (ubtake, periplasm) | ATP [cytosol] + H2O [cytosol] + Magnesium [periplasm] -> ADP [cytosol] + H+ [cytosol] + Magnesium [cytosol] + Phosphate [cytosol] | several | 3.6.3.2 | WP_075637567.1 | -
Manganese (Mn+2) transport out via proton antiport (periplasm) | Mn2+ [cytosol] + H+ [periplasm] -> H+ [cytosol] + Mn2+ [periplasm] | several | - | WP_075639827.1 | -
Molybdate transport via ABC system (periplasm) | ATP [cytosol] + H2O [cytosol] + Molybdate [periplasm] -> ADP [cytosol] + H+ [cytosol] + Molybdate [cytosol] + Phosphate [cytosol] | several | 3.6.3.29 | (WP_075638674.1 and WP_075638675.1 and WP_083638747.1) or (WP_075641656.1 and WP_075641657.1 and WP_075641658.1 and WP_075641659.1) | -
Sodium transport out via proton antiport (cytoplasm to periplasm) | Sodium [cytosol] + H+ [periplasm] -> H+ [cytosol] + Sodium [periplasm] | several | - | WP_075639612.1 or WP_075639902.1 or WP_075640692.1 | -
Ammonia reversible transport (periplasm) | Ammonium [periplasm] <-> Ammonium [cytosol] | several | - | WP_075641413.1 (can also be spontaneous) | -
O2 transport via diffusion (periplasm) | O2 [periplasm] <-> O2 [cytosol] | several | - | none (spontaneous) | -
Phosphate transport via ABC system (uptake, periplasm) | ATP [cytosol] + H2O [cytosol] + Phosphate [periplasm] -> ADP [cytosol] + H+ [cytosol] + 2 Phosphate [cytosol] | several | 3.6.3.27 | WP_075640047.1 and WP_075640048.1 and WP_075640049.1 and WP_075640356.1 | -
Sulfate transport via ABC system (periplasm) | ATP [cytosol] + H2O [cytosol] + Sulfate [periplasm] -> ADP [cytosol] + H+ [cytosol] + Phosphate [cytosol] + Sulfate [cytosol] | several | 3.6.3.25 | (WP_075638674.1 and WP_075638675.1 and WP_083638747.1) or (WP_075641656.1 and WP_075641657.1 and WP_075641658.1 and WP_075641659.1) | -
Thiosulfate transport via ABC system (periplasm) | ATP [cytosol] + H2O [cytosol] + Thiosulfate [periplasm] -> ADP [cytosol] + H+ [cytosol] + Phosphate [cytosol] + Thiosulfate [cytosol] | several | 3.6.3.25 | WP_075641656.1 and WP_075641657.1 and WP_075641658.1 and WP_075641659.1 | -
Cadmium (Cd+2) ABC transporter (periplasm) | ATP [cytosol] + Cadmium [cytosol] + H2O [cytosol] -> ADP [cytosol] + H+ [cytosol] + Phosphate [cytosol] + Cadmium [periplasm] | several | 3.6.3.46 | WP_075640863.1 | -
Cadmium (+2) transport in via permease (no H+) | Cadmium [periplasm] -> Cadmium [cytosol] | several | - | - | -
Cadmium (Cd+2) transport out via proton antiport (periplasm) | Cadmium [cytosol] + H+ [periplasm] -> H+ [cytosol] + Cadmium [periplasm] | several | - | WP_075639827.1 | -
Cobalt (Co+2) ABC transporter (periplasm) | ATP [cytosol] + Co2+ [cytosol] + H2O [cytosol] -> ADP [cytosol] + H+ [cytosol] + Phosphate [cytosol] + Co2+ [periplasm] | several | - | WP_075640863.1 | -
Cobalt transport in via permease (no H+) | Co2+ [periplasm] -> Co2+ [cytosol] | several | - | WP_075638701.1 | -
Cobalt (Co+2) transport out via proton antiport (periplasm) | Co2+ [cytosol] + H+ [periplasm] -> H+ [cytosol] + Co2+ [periplasm] | several | - | WP_075639827.1 | -
Potassium transport in via proton symport (periplasm) | H+ [periplasm] + Potassium [periplasm] -> H+ [cytosol] + Potassium [cytosol] | several | - | WP_075638700.1 | -
Potassium transport out via proton antiport (periplasm) | Potassium [cytosol] + H+ [periplasm] -> H+ [cytosol] + Potassium [periplasm] | several | - | WP_075638706.1 or WP_075639902.1 or WP_075640692.1 or WP_075640721.1 | -
Nickle (Ni+2) ABC transporter (periplasm) | ATP [cytosol] + H2O [cytosol] + Nickel [cytosol] -> ADP [cytosol] + H+ [cytosol] + Phosphate [cytosol] + Nickel [periplasm] | several | 3.6.3.24 | WP_075640863.1 | -
Nickel (+2) transport in via permease (no H+) | Nickel [periplasm] -> Nickel [cytosol] | several | - | WP_075638701.1 | -
Nickle (Ni+2) transport out via proton antiport (periplasm) | Nickel [cytosol] + H+ [periplasm] -> H+ [cytosol] + Nickel [periplasm] | several | - | WP_075639827.1 | -
Nitrite transport in via proton symport, reversible (periplasm) | H+ [periplasm] + Nitrite [periplasm] <-> H+ [cytosol] + Nitrite [cytosol] | several | - | - | -
Nitrate transport in via nitrite antiport (periplasm) | Nitrite [cytosol] + Nitrate [periplasm] -> Nitrate [cytosol] + Nitrite [periplasm] | several | - | WP_075639503.1 | -
Zinc (Zn+2) ABC transporter, efflux (periplasm) | ATP [cytosol] + H2O [cytosol] + Zinc [cytosol] -> ADP [cytosol] + H+ [cytosol] + Phosphate [cytosol] + Zinc [periplasm] | several | 3.6.3.5 | WP_075640863.1 | -
Zinc (Zn+2) transport via ABC system (periplasm) | ATP [cytosol] + H2O [cytosol] + Zinc [periplasm] -> ADP [cytosol] + H+ [cytosol] + Phosphate [cytosol] + Zinc [cytosol] | several | 3.6.3.5 | WP_075641049.1 and WP_075641050.1 and WP_075641170.1 | -
Zinc (Zn+2) transport out via proton antiport (periplasm) | Zinc [cytosol] + H+ [periplasm] -> H+ [cytosol] + Zinc [periplasm] | several | - | WP_075639827.1 | -

Genes: WP_075639902.1, WP_075640863.1, WP_075639827.1, WP_075638589.1, WP_075640886.1, WP_075638701.1, WP_075640500.1, WP_075638495.1, WP_075640097.1, WP_075641386.1, WP_075641732.1, WP_075641733.1, WP_075641939.1, WP_075640047.1, WP_075638700.1, WP_075638706.1, WP_075640692.1, WP_075640721.1, WP_075637567.1, WP_075638674.1, WP_075638675.1, WP_083638747.1, WP_075641656.1, WP_075641657.1, WP_075641658.1, WP_075641659.1, WP_075639612.1, WP_075641413.1, WP_075639503.1, WP_075640048.1, WP_075640049.1, WP_075640356.1, WP_075641049.1, WP_075641050.1, WP_075641170.1

Subsystem: Inorganic Ion Transport and Metabolism